# Photosynthesis > photophosphorylation > cytochrome b6/f complex > assembly > CCS cytochrome f/c6 maturation system (system II)

Organism: Cenchrus purpureus
Source: MapMan bin assignment (PLAZA 5.0)

Photosynthesis > photophosphorylation > cytochrome b6/f complex > assembly > CCS cytochrome f/c6 maturation system (system II) > assembly factor (CcsA) (1):
- GWHGAORA035292

Photosynthesis > photophosphorylation > cytochrome b6/f complex > assembly > CCS cytochrome f/c6 maturation system (system II) > assembly factor (Ccs1/CcsB) (4):
- GWHGAORA064192
- GWHGAORA046596
- GWHGAORA019756
- GWHGAORA050790

Photosynthesis > photophosphorylation > cytochrome b6/f complex > assembly > CCS cytochrome f/c6 maturation system (system II) > assembly factor (Ccs5/CcdA) (6):
- GWHGAORA005539
- GWHGAORA010579
- GWHGAORA010641
- GWHGAORA040476
- GWHGAORA042953
- GWHGAORA065386

Identifier: 1.1.2.9.2
Parent bin: Photosynthesis > photophosphorylation > cytochrome b6/f complex > assembly
Child terms with annotated genes: Photosynthesis > photophosphorylation > cytochrome b6/f complex > assembly > CCS cytochrome f/c6 maturation system (system II) > assembly factor (CcsA) (1); Photosynthesis > photophosphorylation > cytochrome b6/f complex > assembly > CCS cytochrome f/c6 maturation system (system II) > assembly factor (Ccs1/CcsB) (4); Photosynthesis > photophosphorylation > cytochrome b6/f complex > assembly > CCS cytochrome f/c6 maturation system (system II) > assembly factor (Ccs5/CcdA) (6)
